L-leucine biosynthesis in Novipirellula galeiformis

Class: Amino-acid biosynthesis. Proteins placed by automatic annotation (unreviewed entries).

Sub-pathway: L-leucine from 3-methyl-2-oxobutanoate
Step 1 of 4: 2-isopropylmalate synthase (EC 2.3.3.13). Genes: leuA_1 (Pla52o_02940, A0A5C6CSN8)
  3-methyl-2-oxobutanoate + acetyl-CoA + H2O = (2S)-2-isopropylmalate + CoA + H(+) [RHEA:21524]
Step 2 of 4: 3-isopropylmalate dehydratase (EC 4.2.1.33). Genes: leuC (Pla52o_31860, A0A5C6CD35), leuD1 (Pla52o_31870, A0A5C6CHD1)
  (2R,3S)-3-isopropylmalate = (2S)-2-isopropylmalate [RHEA:32287]
Step 3 of 4: 3-isopropylmalate dehydrogenase (EC 1.1.1.85). Genes: leuB (Pla52o_07300, A0A5C6CSL6)
  (2R,3S)-3-isopropylmalate + NAD(+) = 4-methyl-2-oxopentanoate + CO2 + NADH [RHEA:32271]
Step 4 of 4: branched-chain-amino-acid transaminase (EC 2.6.1.42). Genes: ilvE (Pla52o_12140, A0A5C6CMV9)
  L-leucine + 2-oxoglutarate = 4-methyl-2-oxopentanoate + L-glutamate [RHEA:18321]
  L-valine + 2-oxoglutarate = 3-methyl-2-oxobutanoate + L-glutamate [RHEA:24813]
  L-isoleucine + 2-oxoglutarate = (S)-3-methyl-2-oxopentanoate + L-glutamate [RHEA:24801]
